# Efferocytosis - Cryptococcus deuterogattii
KEGG pathway cdeu04148
Organism: Cryptococcus deuterogattii (Eukaryotes > Fungi > Basidiomycetes > Tremellomycetes)
Projected from a reference pathway through KEGG orthologs, so not all of it need apply to this organism.
Class: Cellular Processes > Transport and catabolism

[Interactions and regulation (reference wiring, genes placed by orthology)]
CNBG_1522 [DRS2] binds CNBG_9547 [TMEM30].
CNBG_1522 [DRS2] changes state to Phosphatidylserine.
CNBG_6163 [DUSP2S] inhibits CNBG_4210 [ERK]/CNBG_4226 [ERK].
CNBG_4210 [ERK]/CNBG_4226 [ERK] indirectly induces expression of CNBG_4280 [ATP2A].
CNBG_1564 [PQLC2]/CNBG_3375 [PQLC2] changes state to L-Arginine.
CNBG_5082 [VPS11] group (CNBG_5082 [VPS11], CNBG_6118 [VPS16], CNBG_3832 [VPS18], CNBG_4080 [VPS33A], CNBG_4457 [VPS39], CNBG_2757 [VPS41]) binds CNBG_3206 [RAB7A].

[Genes]
CNBG_0734: D-erythro-sphingosine kinase [K04718; EC 2.7.1.91]
CNBG_4210: CMGC/MAPK protein kinase [K04371; EC 2.7.11.24]
CNBG_4226: CMGC/MAPK protein kinase [K04371; EC 2.7.11.24]
CNBG_4280: uncharacterized protein [K05853; EC 7.2.2.10]
CNBG_3912: CMGC/MAPK/P38 protein kinase [K04441; EC 2.7.11.24]
CNBG_6163: uncharacterized protein [K04459; EC 3.1.3.16, 3.1.3.48]
CNBG_1522: phospholipid-transporting ATPase [K14802; EC 7.6.2.1]
CNBG_9547: transcription regulator [K26935]
CNBG_1620: uncharacterized protein [K12366]
CNBG_3532: rho family protein [K04392]
CNBG_4740: rho family protein [K04392]
CNBG_0353: uncharacterized protein [K20177]
CNBG_1893: uncharacterized protein [K20178]
CNBG_5082: vacuolar membrane protein [K20179]
CNBG_6118: vacuolar protein sorting-associated protein [K20180]
CNBG_3832: uncharacterized protein [K20181]
CNBG_4080: ATP-binding protein [K20182]
CNBG_4457: uncharacterized protein [K20183]
CNBG_2757: vacuolar protein sorting 41 [K20184]
CNBG_3206: RAB small monomeric GTPase [K07897; EC 3.6.5.2]
CNBG_1564: vacuolar membrane protein [K23678]
CNBG_3375: uncharacterized protein [K23678]
CNBG_2074: arginase [K01476; EC 3.5.3.1]
CNBG_3525: ornithine decarboxylase [K01581; EC 4.1.1.17]
CNBG_4027: ubiquinol-cytochrome c reductase iron-sulfur subunit [K00411; EC 7.1.1.8]
CNBG_1367: lipid particle protein [K01052; EC 3.1.1.13]
CNBG_3295: vacuolar membrane protein [K07299]
